One subsystem of EMBL GEMs Methylocapsa acidiphila B2, a genome-scale metabolic model of Methylocapsa acidiphila B2: 3 reactions and 2 genes.
The model file names no subsystems; reactions are grouped by the subsystem or pathway that their identifiers have in BiGG, VMH, KEGG or MetaCyc, so a group may be only a fragment of its pathway.

1. Decaprenyl synthase, EC 2.5.1.91
   Farnesyl diphosphate + 7 Isopentenyl diphosphate -> 7 Diphosphate + All trans Decaprenyl diphosphate  (cytosol)
   Genes: WP_036256704.1

2. Undecaprenyl-diphosphate synthase
   Isopentenyl diphosphate + All trans Decaprenyl diphosphate -> Diphosphate + Undecaprenyl diphosphate  (cytosol)
   Genes: WP_036256704.1

3. 2C-methyl-D-erythritol 2,4 cyclodiphosphate dehydratase
   2-C-methyl-D-erythritol 2,4-cyclodiphosphate + H+ -> 1-hydroxy-2-methyl-2-(E)-butenyl 4-diphosphate + H2O  (cytosol)
   Genes: WP_026605778.1

Subsystem: Polyprenyl Metabolism